Organism: Algibacter lectus. Proteins placed by automatic annotation (unreviewed entries).

Sub-pathway: UMP from uridine
Step 1 of 1: uridine/cytidine kinase (EC 2.7.1.48). Genes: DFQ06_3201 (A0A090WS57)
  cytidine + ATP = CMP + ADP + H(+) [RHEA:24674]
  uridine + ATP = UMP + ADP + H(+) [RHEA:16825]

Pathway: UMP biosynthesis via salvage pathway (pyrimidine metabolism) in Algibacter lectus.
